Pathway: Galactose metabolism - Leptospira cinconiae
KEGG pathway lcin00052
Organism: Leptospira cinconiae (Prokaryotes > Bacteria > Spirochaetota > Leptospira)
The steps and any description are KEGG's general ones. This genome's genes are matched to them by orthology.
Only part of this genome's gene assignments is listed here.
Class: Metabolism > Carbohydrate metabolism

Galactose degradation, Leloir pathway, galactose => alpha-D-glucose-1P (module M00632, partly present):
(1) D-Galactose => alpha-D-Galactose. Reaction R10619.
(2) alpha-D-Galactose => alpha-D-Galactose 1-phosphate. ATP + alpha-D-Galactose <=> ADP + alpha-D-Galactose 1-phosphate (R01092, EC 2.7.1.6). Catalysed by galactokinase: galK (AB3N61_14390).
(3) alpha-D-Galactose 1-phosphate + UDP-glucose <=> UDP-alpha-D-galactose + D-Glucose 1-phosphate. Reaction R00955.
(4) UDP-alpha-D-galactose <=> UDP-glucose. UDP-glucose <=> UDP-alpha-D-galactose (R00291, EC 5.1.3.2). Catalysed by UDP-glucose 4-epimerase: galE (AB3N61_08535).

Further reactions:
* alpha-D-Galactosyl-(1->3)-1D-myo-inositol <=> D-Galactose + myo-Inositol. alpha-D-Galactosyl-(1->3)-1D-myo-inositol + H2O <=> myo-Inositol + D-Galactose (R01194, EC 3.2.1.22). Catalysed by alpha-galactosidase: AB3N61_05050.
* Raffinose => Sucrose. Raffinose + H2O <=> D-Galactose + Sucrose (R01103, EC 3.2.1.22). Catalysed by alpha-galactosidase: AB3N61_05050.
* Melibiose => D-Galactose + D-Glucose. Melibiose + H2O <=> D-Galactose + D-Glucose (R01101, EC 3.2.1.22). Catalysed by alpha-galactosidase: AB3N61_05050.
* Stachyose => D-Galactose + Raffinose. Stachyose + H2O <=> Raffinose + D-Galactose (R03634, EC 3.2.1.22). Catalysed by alpha-galactosidase: AB3N61_05050.
* D-Gal alpha 1->6D-Gal alpha 1->6D-Glucose => Melibiose + D-Galactose. D-Gal alpha 1->6D-Gal alpha 1->6D-Glucose + H2O <=> D-Galactose + Melibiose (R05549, EC 3.2.1.22). Catalysed by alpha-galactosidase: AB3N61_05050.
* 3-beta-D-Galactosyl-sn-glycerol <=> Glycerol + D-Galactose. 3-beta-D-Galactosyl-sn-glycerol + H2O <=> D-Galactose + Glycerol (R01104, EC 3.2.1.22). Catalysed by alpha-galactosidase: AB3N61_05050.
* Epimelibiose <=> D-Mannose + D-Galactose. Epimelibiose + H2O <=> D-Mannose + D-Galactose (R01329, EC 3.2.1.22). Catalysed by alpha-galactosidase: AB3N61_05050.
* Melibiitol <=> D-Sorbitol + D-Galactose. Melibiitol + H2O <=> D-Sorbitol + D-Galactose (R02926, EC 3.2.1.22). Catalysed by alpha-galactosidase: AB3N61_05050.
